Organism: Brachypodium distachyon
Source: MapMan bin assignment (PLAZA 5.0)

Genes assigned to this bin (2):
- LOC104581847 (uncharacterized LOC104581847)
- LOC100836340 (uncharacterized LOC100836340)

MapMan bin: Cell wall organisation > hemicellulose > arabinogalactan > modification > beta-1,3-galactosidase (GH43)
Identifier: 21.2.5.2.1
Parent bin: Cell wall organisation > hemicellulose > arabinogalactan > modification
